Organism: Pythium oligandrum. Proteins placed by automatic annotation (unreviewed entries).

Member: trehalose-phosphatase (EC 3.1.3.12). Genes: Poli38472_005112 (A0A8K1CGA6), Poli38472_005497 (A0A8K1FJ92)
  alpha,alpha-trehalose 6-phosphate + H2O = alpha,alpha-trehalose + phosphate [RHEA:23420]

Pathway: trehalose biosynthesis (glycan biosynthesis) in Pythium oligandrum.
